Organism: Helianthus annuus
Source: MapMan bin assignment (PLAZA 5.0)

Genes assigned to this bin (2):
- HanXRQChr02g0045991
- HanXRQChr15g0464091

MapMan bin: RNA processing > RNA 3'-end processing > mRNA polyadenylation > Cleavage and Polyadenylation Specificity Factor (CPSF) complex > component Symplekin/Pta1
Identifier: 16.3.1.2.9
Parent bin: RNA processing > RNA 3'-end processing > mRNA polyadenylation > Cleavage and Polyadenylation Specificity Factor (CPSF) complex
